A KEGG organism pathway
Organism: Geobacillus lituanicus (Prokaryotes > Bacteria > Bacilli > Geobacillus)
The steps and any description are KEGG's general ones. This genome's genes are matched to them by orthology.

Reaction sequence 1 (genes listed for only part of it):
(1) CO2 + D-Ribulose 1,5-bisphosphate => 3-Phospho-D-glycerate. Reaction R00024. No gene is listed for this step.
(2) 3-Phospho-D-glycerate => 3-Phospho-D-glyceroyl phosphate. ATP + 3-Phospho-D-glycerate <=> ADP + 3-Phospho-D-glyceroyl phosphate (R01512, EC 2.7.2.3). Catalysed by phosphoglycerate kinase: GLN3_08030.
(3) 3-Phospho-D-glyceroyl phosphate => D-Glyceraldehyde 3-phosphate. D-Glyceraldehyde 3-phosphate + Orthophosphate + NAD+ <=> 3-Phospho-D-glyceroyl phosphate + NADH + H+ (R01061, EC 1.2.1.12, 1.2.1.59). Catalysed by glyceraldehyde 3-phosphate dehydrogenase (phosphorylating): GLN3_08035; glyceraldehyde-3-phosphate dehydrogenase (NAD(P)+) (phosphorylating): GLN3_06465. Alternatively: D-Glyceraldehyde 3-phosphate + Orthophosphate + NADP+ <=> 3-Phospho-D-glyceroyl phosphate + NADPH + H+ (R01063, EC 1.2.1.59). Catalysed by glyceraldehyde-3-phosphate dehydrogenase (NAD(P)+) (phosphorylating): GLN3_06465.
(4) D-Glyceraldehyde 3-phosphate <=> Glycerone phosphate (R01015, EC 5.3.1.1). Catalysed by triosephosphate isomerase (TIM): GLN3_08025.
(5) D-Glyceraldehyde 3-phosphate + Glycerone phosphate => D-Fructose 1,6-bisphosphate. D-Fructose 1,6-bisphosphate <=> Glycerone phosphate + D-Glyceraldehyde 3-phosphate (R01068, EC 4.1.2.13). Catalysed by fructose-bisphosphate aldolase, class II: GLN3_02655, GLN3_09650.
(6) D-Fructose 1,6-bisphosphate => D-Fructose 6-phosphate. D-Fructose 1,6-bisphosphate + H2O <=> D-Fructose 6-phosphate + Orthophosphate (R00762, EC 3.1.3.11). Catalysed by fructose-1,6-bisphosphatase II: GLN3_09635.
(7) D-Fructose 6-phosphate + D-Glyceraldehyde 3-phosphate <=> D-Erythrose 4-phosphate + D-Xylulose 5-phosphate (R01067, EC 2.2.1.1). Catalysed by transketolase: GLN3_16940.
(8) D-Erythrose 4-phosphate + Glycerone phosphate => Sedoheptulose 1,7-bisphosphate. Sedoheptulose 1,7-bisphosphate <=> Glycerone phosphate + D-Erythrose 4-phosphate (R01829, EC 4.1.2.13). Catalysed by fructose-bisphosphate aldolase, class II: GLN3_02655, GLN3_09650.
(9) From the product of step 7: D-Erythrose 4-phosphate + D-Fructose 6-phosphate => Sedoheptulose 7-phosphate + D-Glyceraldehyde 3-phosphate. Sedoheptulose 7-phosphate + D-Glyceraldehyde 3-phosphate <=> D-Erythrose 4-phosphate + D-Fructose 6-phosphate (R08575, EC 2.2.1.2). Catalysed by transaldolase: GLN3_09645.
(10) From the product of step 8: Sedoheptulose 1,7-bisphosphate => Sedoheptulose 7-phosphate. Reaction R01845. No gene is listed for this step.
(11) Sedoheptulose 7-phosphate + D-Glyceraldehyde 3-phosphate <=> D-Ribose 5-phosphate + D-Xylulose 5-phosphate (R01641, EC 2.2.1.1). Catalysed by transketolase: GLN3_16940.
(12) D-Ribose 5-phosphate <=> D-Ribulose 5-phosphate (R01056, EC 5.3.1.6). Catalysed by ribose 5-phosphate isomerase B: GLN3_09575.
(13) From the product of step 11: D-Xylulose 5-phosphate => D-Ribulose 5-phosphate. D-Ribulose 5-phosphate <=> D-Xylulose 5-phosphate (R01529, EC 5.1.3.1). Catalysed by ribulose-phosphate 3-epimerase: GLN3_16165.
(14) D-Ribulose 5-phosphate => D-Ribulose 1,5-bisphosphate. Reaction R01523. No gene is listed for this step.

Further reactions:
  Oxaloacetate => (S)-Malate. (S)-Malate + NAD+ <=> Oxaloacetate + NADH + H+ (R00342, EC 1.1.1.37). Catalysed by malate dehydrogenase: GLN3_06500.
  Oxaloacetate => Phosphoenolpyruvate. ATP + Oxaloacetate <=> ADP + Phosphoenolpyruvate + CO2 (R00341, EC 4.1.1.49). Catalysed by phosphoenolpyruvate carboxykinase (ATP): GLN3_06955.

Name of this pathway: Carbon fixation in photosynthetic organisms - Geobacillus lituanicus
KEGG pathway gli00710
Class: Metabolism > Energy metabolism
